# Selenocompound metabolism - Ketogulonicigenium robustum
KEGG pathway kro00450
Organism: Ketogulonicigenium robustum (Prokaryotes > Bacteria > Alphaproteobacteria > Ketogulonicigenium)
The steps and any description are KEGG's general ones. This genome's genes are matched to them by orthology.
Class: Metabolism > Metabolism of other amino acids

[Reactions]
- L-Selenocysteine => L-Alanine + Hydrogen selenide. L-Selenocysteine + Reduced acceptor <=> Hydrogen selenide + L-Alanine + Acceptor (R03599, EC 4.4.1.16). Catalysed by cysteine desulfurase / selenocysteine lyase: sufS (BVG79_01050).
- Selenate => Adenylyl selenate. ATP + Selenate <=> Diphosphate + Adenylyl selenate (R04929, EC 2.7.7.4). Catalysed by bifunctional enzyme CysN/CysC: nodQ (BVG79_02125); sulfate adenylyltransferase subunit 2: cysD (BVG79_02126).
- L-Selenocystathionine => Selenohomocysteine. L-Selenocystathionine + H2O <=> Selenohomocysteine + Ammonia + Pyruvate (R04941, EC 4.4.1.13). Catalysed by cysteine-S-conjugate beta-lyase: metC (BVG79_00057); cysteine-S-conjugate beta-lyase: patB (BVG79_00430).
- Selenohomocysteine => L-Selenomethionine. Selenohomocysteine + 5-Methyltetrahydropteroyltri-L-glutamate <=> L-Selenomethionine + Tetrahydropteroyltri-L-glutamate (R09365, EC 2.1.1.14). Catalysed by 5-methyltetrahydropteroyltriglutamate--homocysteine methyltransferase: metE (BVG79_p1000160).
- L-Selenomethionine => Selenomethionyl-tRNA(Met). ATP + L-Selenomethionine + tRNA(Met) <=> AMP + Diphosphate + Selenomethionyl-tRNA(Met) (R04773, EC 6.1.1.10). Catalysed by methionyl-tRNA synthetase: metG (BVG79_00801).
- Selenite => Hydrogen selenide. Hydrogen selenide + 3 NADP+ + 3 H2O <=> Selenite + 3 NADPH + 5 H+ (R03596, EC 1.8.1.9). Catalysed by thioredoxin reductase (NADPH): trxB (BVG79_00735).
- Methylselenic acid => Methaneselenol. 2 NADPH + 2 H+ + Methylselenic acid <=> 2 NADP+ + 2 H2O + Methaneselenol (R09372, EC 1.8.1.9). Catalysed by thioredoxin reductase (NADPH): trxB.
